Regulon: LOC104821316 targets
Species: Tarenaya hassleriana
Database: PlantRegMap
Product: two-component response regulator ARR11-like
Method: promoter motif matches that lie in conserved elements or pass the FunTFBS conservation filter

Targets with a functional binding site (FunTFBS) (10):
LOC104799475 LOC104799476 LOC104800787 LOC104803268 LOC104806912 LOC104808203 LOC104812854 LOC104812870 LOC104814938 LOC104819807

Targets with a motif in a conserved element (42):
LOC104798349, LOC104798677, LOC104799739, LOC104801535, LOC104804879, LOC104805232, LOC104806367, LOC104807778, LOC104808050, LOC104808956, LOC104809354, LOC104809733, LOC104809736, LOC104810345, LOC104810505, LOC104810557, LOC104812077, LOC104812083, LOC104814202, LOC104814278, LOC104814314, LOC104815888, LOC104816499, LOC104817325, LOC104818969,
LOC104819092, LOC104819278, LOC104821443, LOC104821691, LOC104822016, LOC104823292, LOC104823655, LOC104823786, LOC104824140, LOC104824498, LOC104825949, LOC104826827, LOC104826893, LOC104827186, TRNAA-UGC, TRNAV-AAC, TRNAY-GUA
